EMBL GEMs Actinobacillus suis ATCC 33415: Reactions with no subsystem
Organism: Actinobacillus suis ATCC 33415
13 reactions and 7 genes.

1. Glutaredoxin reductase (GRXR), EC 1.8.4.2
   Glutaredoxin (oxidized) + 2 Reduced glutathione → Glutaredoxin (reduced) + Oxidized glutathione  (cytosol)
   Genes: ASU1_RS07075 [WP_014992082_1] or ASU1_RS11060 [WP_015674439_1] or grxD [WP_039195759_1]

2. Acetohydroxy acid isomeroreductase (KARA1i), EC 1.1.1.86
   (S)-2-Acetolactate + H+ + NADPH → (R)-2,3-Dihydroxy-3-methylbutanoate + NADP+  (cytosol)
   Genes: ilvC [WP_014992224_1]

3. 3-ketoacyl-CoA thiolase (KAT2), EC 2.3.1.9
   3-Oxohexanoyl-CoA + CoA → Acetyl-CoA + Butanoyl-CoA  (cytosol)
   Genes: ASU1_RS05360 [WP_014991772_1]

4. 3-ketoacyl-CoA thiolase (KAT3), EC 2.3.1.9
   3-Oxooctanoyl-CoA + CoA → Acetyl-CoA + Hexanoyl-CoA (n-C6:0CoA)  (cytosol)
   Genes: ASU1_RS05360 [WP_014991772_1]

5. 3-ketoacyl-CoA thiolase (KAT4), EC 2.3.1.9
   3-Oxodecanoyl-CoA + CoA → Acetyl-CoA + Octanoyl-CoA (n-C8:0CoA)  (cytosol)
   Genes: ASU1_RS05360 [WP_014991772_1]

6. 3-ketoacyl-CoA thiolase (KAT5), EC 2.3.1.9
   3-Oxododecanoyl-CoA + CoA → Acetyl-CoA + Decanoyl-CoA (n-C10:0CoA)  (cytosol)
   Genes: ASU1_RS05360 [WP_014991772_1]

7. 3-ketoacyl-CoA thiolase (KAT6), EC 2.3.1.9
   3-Oxotetradecanoyl-CoA + CoA → Acetyl-CoA + Dodecanoyl-CoA (n-C12:0CoA)  (cytosol)
   Genes: ASU1_RS05360 [WP_014991772_1]

8. 3-ketoacyl-CoA thiolase (KAT7), EC 2.3.1.9
   3-Oxohexadecanoyl-CoA + CoA → Acetyl-CoA + Tetradecanoyl-CoA (n-C14:0CoA)  (cytosol)
   Genes: ASU1_RS05360 [WP_014991772_1]

9. Nitrogenase (NIT1b_1)
   16 ATP + 16 H2O + 4 Ferredoxin (reduced form 4:2) + Nitrogen → 16 ADP + 6 H+ + H2 + 2 Ammonium + 16 Phosphate + 4 Ferredoxin (oxidized form 4:2)  (cytosol)

10. Xylose isomerase (XYLI2i), EC 5.3.1.5
   D-Fructose → D-Glucose  (cytosol)
   Genes: xylA [WP_014992298_1]

11. Cystathionine g lyase (CYSTGL_1)
   H2O + L Cystathionine → 2-Oxobutanoate + L-Cysteine + Ammonium  (cytosol)

12. O succinylhomoserine lyase  L cysteine (SHSL1_1)
   L-Cysteine + O-Succinyl-L-homoserine → H+ + Succinate + L Cystathionine  (cytosol)
   Genes: ASU1_RS03435 [WP_014991466_1]

13. Biomass reaction (Growth)
   0.000215957 10-Formyltetrahydrofolate + 0.497466 L-Alanine + 0.000215957 S-Adenosyl-L-methionine + 0.286451 L-Arginine + 0.233442 L-Asparagine + 0.233442 L-Aspartate + 52.4155 ATP + 0.00504062 Calcium + 0.00504062 Chloride + 0.000557809 CoA + 9.68419e-05 Co2+ + 0.129292 CTP + 0.000686609 Cu2+ + 0.0886878 L-Cysteine + 0.0253397 DATP + 0.0261638 DCTP + 0.0261638 DGTP + 0.0253397 DTTP + 0.000215957 FAD + 0.00650293 Fe2+ + 0.00756142 Fe3+ + 0.254849 L-Glutamine + 0.254849 L-Glutamate + 0.59329 Glycine + 0.208303 GTP + 47.0666 H2O + 0.0917461 L-Histidine + 0.281354 L-Isoleucine + 0.189029 Potassium + 0.436303 L-Leucine + 0.332324 L-Lysine + 0.148832 L-Methionine + 0.00840103 Magnesium + 0.000215957 5,10-Methylenetetrahydrofolate + 0.000669178 Mn2+ + 9.68419e-05 Menaquinol 8 + 0.00177318 NAD+ + 0.000432883 NADP+ + 0.179414 L-Phenylalanine + 0.214074 L-Proline + 0.000215957 Pyridoxal 5'-phosphate + 0.000215957 Riboflavin + 0.208977 L-Serine + 0.004201 Sulfate + 0.000215957 5,6,7,8-Tetrahydrofolate + 0.000215957 Thiamine diphosphate + 0.245675 L-Threonine + 0.0550478 L-Tryptophan + 0.133541 L-Tyrosine + 0.0968419 Undecaprenyl-diphospho-N-acetylmuramoyl-(N-acetylglucosamine)-L-ala-D-glu-meso-2,6-diaminopimeloyl-D-ala-D-ala + 0.139553 UTP + 0.409798 L-Valine + 0.000330231 Zinc → 52.2462 ADP + 52.2462 H+ + 52.242 Phosphate + 0.749462 Diphosphate  (cytosol)

Genes: ASU1_RS07075, ASU1_RS11060, grxD, ilvC, ASU1_RS05360, ASU1_RS03435, xylA